A KEGG organism pathway
Organism: Thiomonas arsenitoxydans (Prokaryotes > Bacteria > Betaproteobacteria > Thiomonas)
Projected from a reference pathway through KEGG orthologs, so not all of it need apply to this organism.

Reaction sequence 1
(1) Phosphatidylethanolamine => Phosphatidyl-N-methylethanolamine. S-Adenosyl-L-methionine + Phosphatidylethanolamine <=> S-Adenosyl-L-homocysteine + Phosphatidyl-N-methylethanolamine (R02056, EC 2.1.1.17). Catalysed by phosphatidylethanolamine/phosphatidyl-N-methylethanolamine N-methyltransferase: THI_3352.
(2) Phosphatidyl-N-methylethanolamine => Phosphatidyl-N-dimethylethanolamine. S-Adenosyl-L-methionine + Phosphatidyl-N-methylethanolamine <=> S-Adenosyl-L-homocysteine + Phosphatidyl-N-dimethylethanolamine (R03424, EC 2.1.1.71). Catalysed by phosphatidylethanolamine/phosphatidyl-N-methylethanolamine N-methyltransferase: THI_3352.
(3) Phosphatidyl-N-dimethylethanolamine => Phosphatidylcholine. S-Adenosyl-L-methionine + Phosphatidyl-N-dimethylethanolamine <=> S-Adenosyl-L-homocysteine + Phosphatidylcholine (R01320, EC 2.1.1.71). Catalysed by phosphatidylethanolamine/phosphatidyl-N-methylethanolamine N-methyltransferase: THI_3352.

Reaction sequence 2
(1) Phosphatidate => CDP-diacylglycerol. CTP + Phosphatidate <=> Diphosphate + CDP-diacylglycerol (R01799, EC 2.7.7.41). Catalysed by phosphatidate cytidylyltransferase: THI_2467.
(2) CDP-diacylglycerol => Phosphatidylserine. CDP-diacylglycerol + L-Serine <=> CMP + Phosphatidylserine (R01800, EC 2.7.8.8). Catalysed by CDP-diacylglycerol---serine O-phosphatidyltransferase: pssA (THI_2484).
(3) Phosphatidylserine => Phosphatidylethanolamine. Phosphatidylserine <=> Phosphatidylethanolamine + CO2 (R02055, EC 4.1.1.65). Catalysed by phosphatidylserine decarboxylase: THI_2485.

Further reactions
* 1,2-Diacyl-sn-glycerol => Phosphatidate. ATP + 1,2-Diacyl-sn-glycerol <=> ADP + Phosphatidate (R02240, EC 2.7.1.107). Catalysed by diacylglycerol kinase (ATP): dgkA (THI_3288).
* Phosphatidylcholine => Choline phosphate + 1,2-Diacyl-sn-glycerol. Phosphatidylcholine + H2O <=> 1,2-Diacyl-sn-glycerol + Choline phosphate (R01312, EC 3.1.4.3). Catalysed by phospholipase C: THI_3248.
* sn-Glycero-3-phosphocholine => sn-Glycerol 3-phosphate + Choline. sn-Glycero-3-phosphocholine + H2O <=> Choline + sn-Glycerol 3-phosphate (R01030, EC 3.1.4.46). Catalysed by glycerophosphoryl diester phosphodiesterase: THI_0758.
* sn-Glycerol 3-phosphate <=> Glycerone phosphate. sn-Glycerol 3-phosphate + NAD+ <=> Glycerone phosphate + NADH + H+ (R00842, EC 1.1.1.94). Catalysed by glycerol-3-phosphate dehydrogenase (NAD(P)+): gpsA (THI_0974), THI_3227.
* 1-Acyl-sn-glycerol 3-phosphate => Phosphatidate. Phosphatidate + CoA <=> 1-Acyl-sn-glycerol 3-phosphate + Acyl-CoA (R02241, EC 2.3.1.51). Catalysed by 1-acyl-sn-glycerol-3-phosphate acyltransferase: THI_0026, THI_2950.
* sn-Glycerol 3-phosphate <=> Glycerone phosphate. sn-Glycerol 3-phosphate + NADP+ <=> Glycerone phosphate + NADPH + H+ (R00844, EC 1.1.1.94). Catalysed by glycerol-3-phosphate dehydrogenase (NAD(P)+): gpsA, THI_3227.
* sn-Glycerol 3-phosphate <=> Glycerone phosphate. sn-Glycerol 3-phosphate + FAD <=> Glycerone phosphate + FADH2 (R00848, EC 1.1.5.3). Catalysed by glycerol-3-phosphate dehydrogenase: glpD (THI_0283).
* sn-Glycerol 3-phosphate => 1-Acyl-sn-glycerol 3-phosphate. Acyl phosphate + sn-Glycerol 3-phosphate <=> 1-Acyl-sn-glycerol 3-phosphate + Orthophosphate (R12241, EC 2.3.1.275). Catalysed by acyl phosphate:glycerol-3-phosphate acyltransferase: conserved hypothetical protein (THI_1664).
* Phosphatidylethanolamine => Ethanolamine phosphate + 1,2-Diacyl-sn-glycerol. Phosphatidylethanolamine + H2O <=> 1,2-Diacyl-sn-glycerol + Ethanolamine phosphate (R02052, EC 3.1.4.3). Catalysed by phospholipase C: THI_3248.
* sn-Glycero-3-phosphoethanolamine => Ethanolamine + sn-Glycerol 3-phosphate. sn-Glycero-3-phosphoethanolamine + H2O <=> Ethanolamine + sn-Glycerol 3-phosphate (R01470, EC 3.1.4.46). Catalysed by glycerophosphoryl diester phosphodiesterase: THI_0758.
* CDP-diacylglycerol => Phosphatidylglycerophosphate. CDP-diacylglycerol + sn-Glycerol 3-phosphate <=> CMP + Phosphatidylglycerophosphate (R01801, EC 2.7.8.5). Catalysed by CDP-diacylglycerol---glycerol-3-phosphate 3-phosphatidyltransferase: pgsA (THI_1420).
* Phosphatidylglycerophosphate => Phosphatidylglycerol. Phosphatidylglycerophosphate + H2O <=> Phosphatidylglycerol + Orthophosphate (R02029, EC 3.1.3.27). Catalysed by phosphatidylglycerophosphatase A: pgpA (THI_0113).
* Phosphatidylglycerol => 1,2-Diacyl-sn-glycerol + 1,2-Diacyl-sn-glycerol. Phosphatidylglycerol + H2O <=> 1,2-Diacyl-sn-glycerol + sn-Glycerol 3-phosphate (R02027, EC 3.1.4.3). Catalysed by phospholipase C: THI_3248.
* Phosphatidylglycerol => Cardiolipin. 2 Phosphatidylglycerol <=> Cardiolipin + Glycerol (R07390, EC 2.7.8.-). Catalysed by cardiolipin synthase A/B: THI_0028, THI_3378.

This pathway is Glycerophospholipid metabolism - Thiomonas arsenitoxydans.
KEGG pathway thi00564
Class: Metabolism > Lipid metabolism

Modules complete in this genome
* Phosphatidylcholine (PC) biosynthesis, PE => PC (M00091)
* Phosphatidylethanolamine (PE) biosynthesis, PA => PS => PE (M00093)
